Pyrimidine metabolism in Clostridium grantii DSM 8605
Subsystem of EMBL GEMs Clostridium grantii DSM 8605, a genome-scale metabolic model of Clostridium grantii DSM 8605. It holds 4 reactions and 4 genes.
The model file names no subsystems; reactions are grouped by the subsystem or pathway that their identifiers have in BiGG, VMH, KEGG or MetaCyc, so a group may be only a fragment of its pathway.

1. DCMP deaminase, EC 3.5.4.12
   DCMP + H+ + H2O ⇌ DUMP + Ammonium  (cytosol)
   Genes: WP_073337658.1

2. Pyrimidine-nucleoside phosphorylase (cytosine), EC 2.4.2.2
   Cytosine + Alpha-D-Ribose 1-phosphate → Cytidine + Phosphate  (cytosol)
   Genes: WP_073335975.1

3. ITP:cytidine 5'-phosphotransferase, EC 2.7.1.48
   Cytidine + ITP → CMP + H+ + IDP  (cytosol)
   Genes: WP_073336166.1

4. Uridine kinase (ITP:Uridine), EC 2.7.1.48
   ITP + Uridine → H+ + IDP + UMP  (cytosol)
   Genes: WP_073336166.1 or WP_073337036.1

Genes: WP_073337658.1, WP_073336166.1, WP_073335975.1, WP_073337036.1